# Peroxisome - Leptonychotes weddellii (Weddell seal)
KEGG pathway lww04146
Organism: Leptonychotes weddellii (Weddell seal) (Eukaryotes > Animals > Mammals > Carnivora)
The steps and any description are KEGG's general ones. This genome's genes are matched to them by orthology.
Class: Cellular Processes > Transport and catabolism

Peroxisomes are essential organelles that play a key role in redox signalling and lipid homeostasis. They contribute to many crucial metabolic processes such as fatty acid oxidation, biosynthesis of ether lipids and free radical detoxification. The biogenesis of peroxisomes starts with the early peroxins PEX3, PEX16 and PEX19 and proceeds via several steps. The import of membrane proteins into peroxisomes needs PEX19 for recognition, targeting and insertion via docking at PEX3. Matrix proteins in the cytosol are recognized by peroxisomal targeting signals (PTS) and transported to the docking complex at the peroxisomal membrane. Peroxisomes' deficiencies lead to severe and often fatal inherited peroxisomal disorders (PD). PDs are usually classified in two groups. The first group is disorders of peroxisome biogenesis which include Zellweger syndrome, and the second group is single peroxisomal enzyme deficiencies.

Interactions and regulation (reference wiring, genes placed by orthology)
  Key: -> activation, -| inhibition, => induced expression, =| repressed expression, --- binding, -+- dissociation, ..> indirect effect, -/- lost interaction, ... state change.
  PEX1 is linked to PEX6 (relation type not given)
  PEX6 is linked to PEX26 (relation type not given)
  PEX7 is linked to PEX5L/PEX5/102745672 [PEX5] (relation type not given)
  PEX5L/PEX5/102745672 [PEX5] is linked to PEX14 (relation type not given)
  PEX13 is linked to PEX14 (relation type not given)

Genes
  PEX16 (102747543): peroxisomal biogenesis factor 16 isoform X1 [K13335]
  102742562: peroxisomal biogenesis factor 3 isoform X2 [K13336]
  PEX3 (102735707): peroxisomal biogenesis factor 3 [K13336]
  PEX19 (102750846): peroxisomal biogenesis factor 19 [K13337]
  ABCD3 (102727720): ATP-binding cassette sub-family D member 3 [K05677; EC 7.6.2.4]
  PEX1 (102736046): peroxisome biogenesis factor 1 isoform X1 [K13338; EC 3.6.4.-]
  PEX6 (102741386): peroxisome biogenesis factor 6 isoform X1 [K13339; EC 3.6.4.-]
  PEX26 (102732397): peroxisome assembly protein 26 isoform X1 [K13340]
  PEX7 (102731735): peroxisomal biogenesis factor 7 [K13341]
  PEX5L (102736406): PEX5-related protein [K13342]
  PEX5 (102742298): peroxisomal biogenesis factor 5 isoform X2 [K13342]
  102745672: peroxisomal targeting signal 1 receptor [K13342]
  PEX14 (102750571): peroxisomal membrane protein PEX14 [K13343]
  PEX13 (102733665): peroxisome biogenesis factor 13 [K13344]
  PEX12 (102741515): peroxisome assembly protein 12 [K13345]
  PEX10 (102746760): peroxisome biogenesis factor 10 isoform X2 [K13346; EC 2.3.2.27]
  PEX2 (102732021): peroxisome biogenesis factor 2 [K06664; EC 2.3.2.27, 2.3.2.36]
  PXMP2 (102737119): peroxisomal membrane protein 2 isoform X2 [K13347]
  MPV17L2 (102748800): mpv17-like protein 2 isoform X3 [K13348]
  MPV17 (102734153): protein Mpv17 isoform X1 [K13348]
  MPV17L (102727875): mpv17-like protein [K13349]
  PXMP4 (102751092): peroxisomal membrane protein 4-like [K13350]
  PEX11A (102749133): peroxisomal membrane protein 11A isoform X1 [K13351]
  PEX11B (102748321): peroxisomal membrane protein 11B [K13352]
  PEX11G (102729971): peroxisomal membrane protein 11C [K13353]
  SLC25A17 (102747039): peroxisomal membrane protein PMP34 [K13354]
  HACL1 (102734410): 2-hydroxyacyl-CoA lyase 1 [K12261; EC 4.1.2.63]
  AMACR (102738877): alpha-methylacyl-CoA racemase [K01796; EC 5.1.99.4]
  PHYH (102744381): phytanoyl-CoA dioxygenase, peroxisomal [K00477; EC 1.14.11.18]
  ACOX1 (102726189): peroxisomal acyl-coenzyme A oxidase 1-like [K00232; EC 1.3.3.6]
  ACOX3 (102732202): peroxisomal acyl-coenzyme A oxidase 3 isoform X2 [K00232; EC 1.3.3.6]
  ACOX2 (102749711): peroxisomal acyl-coenzyme A oxidase 2 isoform X1 [K10214; EC 1.17.99.3]
  HSD17B4 (102736737): peroxisomal multifunctional enzyme type 2 [K12405; EC 1.1.1.-, 4.2.1.107, 4.2.1.119]
  SCP2 (102730831): non-specific lipid-transfer protein [K08764; EC 2.3.1.176]
  102729180: acyl-coenzyme A amino acid N-acyltransferase 2-like [K00659; EC 2.3.1.65, 3.1.2.27, 3.1.2.2]
  BAAT (102729479): LOW QUALITY PROTEIN: bile acid-CoA:amino acid N-acyltransferase [K00659; EC 2.3.1.65, 3.1.2.27, 3.1.2.2]
  EHHADH (102732268): peroxisomal bifunctional enzyme [K07514; EC 4.2.1.17, 1.1.1.35, 5.3.3.8]
  ACAA1 (102745426): 3-ketoacyl-CoA thiolase, peroxisomal [K07513; EC 2.3.1.16]
  DECR2 (102733951): peroxisomal 2,4-dienoyl-CoA reductase [K13237; EC 1.3.1.124]
  ECH1 (102730875): delta(3,5)-Delta(2,4)-dienoyl-CoA isomerase, mitochondrial [K12663; EC 5.3.3.21]
  ABCD1 (102727028): ATP-binding cassette sub-family D member 1 [K05675; EC 7.6.2.4]
  ABCD2 (102735911): ATP-binding cassette sub-family D member 2 [K05676; EC 7.6.2.4]
  ABCD4 (102733217): ATP-binding cassette sub-family D member 4 isoform X5 [K05678; EC 7.6.2.8]
  ACSL3 (102740809): long-chain-fatty-acid--CoA ligase 3 isoform X1 [K01897; EC 6.2.1.3]
  ACSL5 (102732797): long-chain-fatty-acid--CoA ligase 5 [K01897; EC 6.2.1.3]
  ACSL1 (102735593): long-chain-fatty-acid--CoA ligase 1 isoform X1 [K01897; EC 6.2.1.3]
  ACSL6 (102751204): long-chain-fatty-acid--CoA ligase 6 [K01897; EC 6.2.1.3]
  ACSL4 (102736983): long-chain-fatty-acid--CoA ligase 4 [K01897; EC 6.2.1.3]
  PECR (102730243): peroxisomal trans-2-enoyl-CoA reductase isoform X1 [K07753; EC 1.3.1.38]
  ECI2 (102728771): enoyl-CoA delta isomerase 2, mitochondrial isoform X1 [K13239; EC 5.3.3.8]
  NUDT7 (102741412): peroxisomal coenzyme A diphosphatase NUDT7 [K17879; EC 3.6.1.77]
  NUDT12 (102749106): peroxisomal NADH pyrophosphatase NUDT12 isoform X1 [K03426; EC 3.6.1.22]
  NUDT13 (102745848): nucleoside diphosphate-linked moiety X motif 13 isoform X1 [K03426; EC 3.6.1.22]
  ACOT8 (102732856): acyl-coenzyme A thioesterase 8 isoform X1 [K11992; EC 3.1.2.27]
  CRAT (102744905): carnitine O-acetyltransferase [K00624; EC 2.3.1.7]
  CROT (102733928): peroxisomal carnitine O-octanoyltransferase isoform X1 [K05940; EC 2.3.1.137]
  MLYCD (102733800): malonyl-CoA decarboxylase, mitochondrial [K01578; EC 4.1.1.9]
  GNPAT (102729554): dihydroxyacetone phosphate acyltransferase isoform X1 [K00649; EC 2.3.1.42]
  AGPS (102738437): alkyldihydroxyacetonephosphate synthase, peroxisomal [K00803; EC 2.5.1.26]
  FAR1 (102747513): fatty acyl-CoA reductase 1 [K13356; EC 1.2.1.84]
  FAR2 (102749806): fatty acyl-CoA reductase 2 [K13356; EC 1.2.1.84]
  MVK (102744819): mevalonate kinase-like [K00869; EC 2.7.1.36]
  102736090: mevalonate kinase [K00869; EC 2.7.1.36]
  PMVK (102738854): phosphomevalonate kinase isoform X1 [K13273; EC 2.7.4.2]
  AGXT (102741621): serine--pyruvate aminotransferase isoform X2 [K00830; EC 2.6.1.44, 2.6.1.45, 2.6.1.51]
  DAO (102730192): D-amino-acid oxidase-like [K00273; EC 1.4.3.3]
  DDO (102737450): D-aspartate oxidase isoform X1 [K00272; EC 1.4.3.1]
  IDH1 (102746567): isocitrate dehydrogenase [NADP] cytoplasmic isoform X2 [K00031; EC 1.1.1.42]
  IDH2 (102739921): isocitrate dehydrogenase [NADP], mitochondrial [K00031; EC 1.1.1.42]
  102730987: peroxisomal N(1)-acetyl-spermine/spermidine oxidase-like [K00308; EC 1.5.3.13]
  PIPOX (102750424): peroxisomal sarcosine oxidase [K00306; EC 1.5.3.1, 1.5.3.7]
  HMGCL (102750245): hydroxymethylglutaryl-CoA lyase, mitochondrial [K01640; EC 4.1.3.4]
  HMGCLL1 (102726050): 3-hydroxymethyl-3-methylglutaryl-CoA lyase, cytoplasmic isoform X1 [K01640; EC 4.1.3.4]
  HAO1 (102738381): hydroxyacid oxidase 1 [K11517; EC 1.1.3.15]
  HAO2 (102730230): hydroxyacid oxidase 2 [K11517; EC 1.1.3.15]
  CAT (102741276): catalase [K03781; EC 1.11.1.6]
  PRDX5 (102727045): peroxiredoxin-5, mitochondrial [K11187; EC 1.11.1.24]
  102740826: peroxiredoxin-5, mitochondrial-like [K11187; EC 1.11.1.24]
  SOD1 (102750662): superoxide dismutase [Cu-Zn] [K04565; EC 1.15.1.1]
  SOD2 (102743815): superoxide dismutase [Mn], mitochondrial [K04564; EC 1.15.1.1]
  PRDX1 (102750879): peroxiredoxin-1 [K13279; EC 1.11.1.24]
  GSTK1 (102740258): glutathione S-transferase kappa 1 [K13299; EC 2.5.1.18]
  XDH (102731349): xanthine dehydrogenase/oxidase isoform X1 [K00106; EC 1.17.1.4, 1.17.3.2]
  102749349: dehydrogenase/reductase SDR family member 4 isoform X1 [K11147; EC 1.1.-.-]

Related pathways
  Fatty acid degradation; Primary bile acid biosynthesis; Purine metabolism; Glycerophospholipid metabolism; Ether lipid metabolism; Retinol metabolism; Terpenoid backbone biosynthesis; PPAR signaling pathway
